MapMan bin: Vesicle trafficking > Golgi-ER retrograde trafficking > vesicle tethering > DSL1 tethering complex > component MIP1
Species: Ceratophyllum demersum
Database: MapMan bin assignment (PLAZA 5.0)
Identifier: 22.2.3.2.2
Parent bin: Vesicle trafficking > Golgi-ER retrograde trafficking > vesicle tethering > DSL1 tethering complex

Genes assigned to this bin (1):
- CDE07G0136
